Organism: Rhynchosporium graminicola. Proteins placed by automatic annotation (unreviewed entries).

Sub-pathway: lanosterol from farnesyl diphosphate
Step 1 of 3: squalene synthase (EC 2.5.1.21). Genes: RCO7_03856 (A0A1E1LLR5)
  2 (2E,6E)-farnesyl diphosphate + NADPH + H(+) = squalene + 2 diphosphate + NADP(+) [RHEA:32295]
  2 (2E,6E)-farnesyl diphosphate + NADH + H(+) = squalene + 2 diphosphate + NAD(+) [RHEA:32299]
Step 2 of 3: squalene monooxygenase (EC 1.14.14.17). Genes: RCO7_05550 (A0A1E1L2G4)
  squalene + reduced [NADPH--hemoprotein reductase] + O2 = (S)-2,3-epoxysqualene + oxidized [NADPH--hemoprotein reductase] + H2O + H(+) [RHEA:25282]

Pathway: lanosterol biosynthesis (terpene metabolism) in Rhynchosporium graminicola.
